lipid IVA biosynthesis

Organism: Olea europaea var. sylvestris
Source: Oeuropaea_sylvestrisCyc enzyme list, placed on PMN pathways by enzyme name (computationally predicted pathway/genome database)

Identifier: NAGLIPASYN-PWY
Synonyms: lipid-A-precursor biosynthesis (E. coli)
Pathway class: Lipid IVA Biosynthesis
Linked pathways: UDP-N-acetyl-α-D-glucosamine -> UDP-N-acetyl-D-glucosamine biosynthesis I; lipid IVA (E. coli) -> Kdo transfer to lipid IVA I; a (3R)-3-hydroxytetradecanoyl-[acp] -> palmitate biosynthesis II (bacteria and plants)
Evidence in the reference record: experimental

Summary (from the reference record of this pathway):
Lipid A is a major cell envelop component of Gram-negative bacteria. There is no evidence of existence of lipid A in plants. However many gene homologous of the pathway have been identified from the Arabidopsis genome. It suggests that plants may use a similar pathway in synthesizing structural-similar compounds.

Reaction steps:
1. UDP-N-acetyl-α-D-glucosamine + a (3R)-3-hydroxytetradecanoyl-[acp] => UDP-3-O-[(3R)-3-hydroxymyristoyl]-N-acetyl-α-D-glucosamine + a soluble [acyl-carrier protein] (EC 2.3.1.129; UDPNACETYLGLUCOSAMACYLTRANS-RXN)
   enzyme: UDP-N-acetylglucosamine acyltransferase, encoded by Oeu021834.2
2. UDP-3-O-[(3R)-3-hydroxymyristoyl]-N-acetyl-α-D-glucosamine + H2O => UDP-3-O-[(3R)-3-hydroxymyristoyl]-α-D-glucosamine + acetate (EC 3.5.1.108; UDPACYLGLCNACDEACETYL-RXN)
   enzyme: UDP-3-O-acyl-N-acetylglucosamine deacetylase, encoded by Oeu044010.1
3. a (3R)-3-hydroxytetradecanoyl-[acp] + UDP-3-O-[(3R)-3-hydroxymyristoyl]-α-D-glucosamine => UDP-2-N,3-O-bis[(3R)-3-hydroxytetradecanoyl]-α-D-glucosamine + a soluble [acyl-carrier protein] + H+ (EC 2.3.1.191; UDPHYDROXYMYRGLUCOSAMNACETYLTRANS-RXN)
   enzyme: UDP-3-O-(3-hydroxymyristoyl)glucosamine N-acyltransferase, encoded by Oeu002711.1
4. H2O + UDP-2-N,3-O-bis[(3R)-3-hydroxytetradecanoyl]-α-D-glucosamine => 2 H+ + lipid X (E. coli) + UMP (EC 3.6.1.54; LIPIDXSYNTHESIS-RXN)
   no enzyme is linked to this step in the database
5. lipid X (E. coli) + UDP-2-N,3-O-bis[(3R)-3-hydroxytetradecanoyl]-α-D-glucosamine => lipid A disaccharide (E. coli) + UDP + H+ (EC 2.4.1.182; LIPIDADISACCHARIDESYNTH-RXN)
   enzyme: lipid A disaccharide synthase, encoded by Oeu012678.1
6. lipid A disaccharide (E. coli) + ATP => lipid IVA (E. coli) + ADP + H+ (EC 2.7.1.130; TETRAACYLDISACC4KIN-RXN)
   no enzyme is linked to this step in the database

Genes (4): Oeu021834.2, Oeu044010.1, Oeu002711.1, Oeu012678.1
